A KEGG organism pathway
Organism: Pantoea stewartii subsp. stewartii (Prokaryotes > Bacteria > Enterobacteria > Pantoea)
Projected from a reference pathway through KEGG orthologs, so not all of it need apply to this organism.

## Genes
* DSJ_16030: colanic acid biosynthesis glycosyltransferase WcaL [K16703; EC 2.4.-.-]
* DSJ_16035: colanic acid biosynthesis pyruvyl transferase WcaK [K16710]
* DSJ_22200: undecaprenyl-phosphate alpha-N-acetylglucosaminyl 1-phosphate transferase [K02851; EC 2.7.8.33, 2.7.8.35]
* DSJ_22155: lipopolysaccharide N-acetylmannosaminouronosyltransferase [K02852; EC 2.4.1.180]
* DSJ_22165: 4-alpha-L-fucosyltransferase [K12582; EC 2.4.1.325]
* DSJ_02590: serine O-acetyltransferase [K00640; EC 2.3.1.30]
* DSJ_26475: hypothetical protein [K00640; EC 2.3.1.30]
* DSJ_16085: UDP-phosphate galactose phosphotransferase [K16707]
* DSJ_16055: amylovoran biosynthesis protein AmsB [K16700; EC 2.4.-.-]
* DSJ_16045: amylovoran biosynthesis protein AmsD [K25957]
* DSJ_16050: hypothetical protein [K25958]

This pathway is Exopolysaccharide biosynthesis - Pantoea stewartii subsp. stewartii.
KEGG pathway pstw00543
Class: Metabolism > Glycan biosynthesis and metabolism
